A KEGG organism pathway
Organism: Geosporobacter ferrireducens (Prokaryotes > Bacteria > Clostridia > Geosporobacter)
The steps and any description are KEGG's general ones. This genome's genes are matched to them by orthology.

## Reactions
  L-Formylkynurenine => L-Kynurenine. L-Formylkynurenine + H2O <=> Formate + L-Kynurenine (R01959, EC 3.5.1.9). Catalysed by arylformamidase: Gferi_15345.
  L-Tryptophan => Indole. L-Tryptophan + H2O <=> Indole + Pyruvate + Ammonia (R00673, EC 4.1.99.1). Catalysed by tryptophanase: Gferi_20905.
  Indole-3-acetaldehyde => Indole-3-acetate. Indole-3-acetaldehyde + NAD+ + H2O <=> Indole-3-acetate + NADH + H+ (R02678, EC 1.2.1.3). Catalysed by aldehyde dehydrogenase (NAD+): Gferi_21445.
  Formylanthranilate => Anthranilate. Formylanthranilate + H2O <=> Formate + Anthranilate (R00988, EC 3.5.1.9). Catalysed by arylformamidase: Gferi_15345.
  2-Oxoadipate => Glutaryl-CoA. 2-Oxoadipate + CoA + NAD+ <=> Glutaryl-CoA + CO2 + NADH + H+ (R01933, EC 1.2.1.-). Catalysed by dihydrolipoyl dehydrogenase: Gferi_06340, Gferi_09290, Gferi_16645, Gferi_17225, Gferi_24900.
  Acetoacetyl-CoA => Acetyl-CoA. 2 Acetyl-CoA <=> CoA + Acetoacetyl-CoA (R00238, EC 2.3.1.9). Catalysed by acetyl-CoA C-acetyltransferase: Gferi_08250, Gferi_10190, Gferi_11155, Gferi_11720.
  5-Hydroxy-N-formylkynurenine => 5-Hydroxykynurenine. 5-Hydroxy-N-formylkynurenine + H2O <=> 5-Hydroxykynurenine + Formate (R04911, EC 3.5.1.9). Catalysed by arylformamidase: Gferi_15345.
  5-Hydroxyindoleacetaldehyde => 5-Hydroxyindoleacetate. 5-Hydroxyindoleacetaldehyde + NAD+ + H2O <=> 5-Hydroxyindoleacetate + H+ + NADH (R04903, EC 1.2.1.3). Catalysed by aldehyde dehydrogenase (NAD+): Gferi_21445.

## Compounds on the reference map, across all species
Acetyl-CoA; L-Tryptophan; Anthranilate; 2-Oxoadipate; L-Kynurenine; Indolepyruvate; Acetoacetyl-CoA; Tryptamine; Indole; Glutaryl-CoA; 3-Hydroxyanthranilate; Indole-3-acetaldehyde; 5-Hydroxy-L-tryptophan; Serotonin; Crotonoyl-CoA; Indole-3-acetate; Indole-3-ethanol; N-Acetylserotonin; 7,8-Dihydroxykynurenate; (S)-3-Hydroxybutanoyl-CoA; 7,8-Dihydro-7,8-dihydroxykynurenate; 4-(2-Aminophenyl)-2,4-dioxobutanoate; Melatonin; 4-Hydroxy-2-quinolinecarboxylic acid; 2-Aminophenol; 2-Aminophenoxazin-3-one; N-Acetylisatin; 2-Aminomuconate; N-Acetylindoxyl; Xanthurenic acid; (Indol-3-yl)acetamide; L-Formylkynurenine; 2,3-Dihydroxyindole; Indole-3-acetaldehyde oxime; 3-Indoleacetonitrile; 3-Hydroxy-L-kynurenine; (Indol-3-yl)glycolaldehyde; gamma-Oxalocrotonate; 2-Formylaminobenzaldehyde; Quinolinate; 2-Aminomuconate semialdehyde; 2-Amino-3-carboxymuconate semialdehyde; 5-Hydroxyindoleacetaldehyde; 5-Hydroxyindoleacetate; 3-Hydroxykynurenamine; 4,8-Dihydroxyquinoline; 5-Hydroxykynurenamine; 4,6-Dihydroxyquinoline; Cinnavalininate; 5-(3'-Carboxy-3'-oxopropenyl)-4,6-dihydroxypicolinate; Formyl-N-acetyl-5-methoxykynurenamine; 6-Hydroxymelatonin; 3-Methylindolepyruvate; 4-(2-Amino-3-hydroxyphenyl)-2,4-dioxobutanoate; 5-Hydroxyindolepyruvate; Formyl-5-hydroxykynurenamine; 5-Hydroxy-N-formylkynurenine; 5-Hydroxykynurenine; 4-(2-Amino-5-hydroxyphenyl)-2,4-dioxobutanoate; Formylanthranilate; 5-(2'-Formylethyl)-4,6-dihydroxypicolinate; 5-(2'-Carboxyethyl)-4,6-dihydroxypicolinate; 5-(3'-Carboxy-3'-oxopropyl)-4,6-dihydroxypicolinate; Indoxyl; 5-Methoxytryptamine; 5-Methoxyindoleacetate; 6-Hydroxykynurenate; 8-Methoxykynurenate; 3-Methoxyanthranilate; 5-Hydroxyindoleacetylglycine; 3-Methyldioxyindole; 2-Formaminobenzoylacetate; Glucobrassicin; N-Methylserotonin; N-Methyltryptamine; Skatole; Picolinic acid; Indolylmethylthiohydroximate; Indolylmethyl-desulfoglucosinolate; S-(Indolylmethylthiohydroximoyl)-L-cysteine; N-Hydroxyl-tryptamine; (R)-(Indol-3-yl)lactate; 2-Oxoindole-3-acetate

The pathway described above: Tryptophan metabolism - Geosporobacter ferrireducens
KEGG pathway gfe00380
Class: Metabolism > Amino acid metabolism

## Related pathways
  Glycolysis / Gluconeogenesis; Benzoate degradation; Phenylalanine, tyrosine and tryptophan biosynthesis; Aminobenzoate degradation; Nicotinate and nicotinamide metabolism
